Organism: Ostreococcus lucimarinus
Source: MapMan bin assignment (Mercator4 X4, Ensembl Plants 39)

Genes assigned to this bin (1):
- OSTLU_32480 (hypothetical protein)

MapMan bin: RNA biosynthesis > transcriptional activation > GRF-GIF transcriptional complex > GIF cofactor component
Identifier: 15.7.35.2
Parent bin: RNA biosynthesis > transcriptional activation > GRF-GIF transcriptional complex
